CTP biosynthesis via de novo pathway in Flavobacterium subsaxonicum WB 4.1-42 = DSM 21790

Class: Pyrimidine metabolism. Proteins placed by automatic annotation (unreviewed entries).

Sub-pathway: UDP from UMP (UMPK route)
Step 1 of 1: UMP kinase (EC 2.7.4.22). Genes: pyrH (Q766_17805, A0A0A2MFG3)
  UMP + ATP = UDP + ADP [RHEA:24400]

Sub-pathway: CTP from UDP
Step 2 of 2: CTP synthase (glutamine hydrolyzing) (EC 6.3.4.2). Genes: pyrG (Q766_10475, A0A0A2ML36)
  UTP + L-glutamine + ATP + H2O = CTP + L-glutamate + ADP + phosphate + 2 H(+) [RHEA:26426]
  L-glutamine + H2O = L-glutamate + NH4(+) [RHEA:15889]
  UTP + NH4(+) + ATP = CTP + ADP + phosphate + 2 H(+) [RHEA:16597]
